Heparan sulfate biosynthesis in Ursus maritimus

Class: Glycan metabolism. Proteins placed by automatic annotation (unreviewed entries).

Member: [heparan sulfate]-glucosamine N-sulfotransferase (EC 2.8.2.8). Genes: NDST1 (A0A8M1FV29)
  alpha-D-glucosaminyl-[heparan sulfate](n) + 3'-phosphoadenylyl sulfate = N-sulfo-alpha-D-glucosaminyl-[heparan sulfate](n) + adenosine 3',5'-bisphosphate + 2 H(+) [RHEA:21980]
Member: protein xylosyltransferase (EC 2.4.2.26). Genes: XYLT1 (A0A8M1GH45), XYLT2 (A0A8M1GM19)
  L-seryl-[protein] + UDP-alpha-D-xylose = 3-O-(beta-D-xylosyl)-L-seryl-[protein] + UDP + H(+) [RHEA:50192]
Other members. Genes: NDST3 (A0A384BYL3), LOC103661767 (A0A384BZU4), NDST2 (A0A384CHE7)
